Nitrogen metabolism in Aspergillus puulaauensis

Class: Energy metabolism. Proteins placed by automatic annotation (unreviewed entries).

Member: glutamate synthase (NADH) (EC 1.4.1.14). Genes: GLT1 (APUU_41225A, A0A7R7XNG4)
  2 L-glutamate + NAD(+) = L-glutamine + 2-oxoglutarate + NADH + H(+) [RHEA:13753]
